A KEGG organism pathway
Organism: Providencia rustigianii (Prokaryotes > Bacteria > Enterobacteria > Providencia)
Projected from a reference pathway through KEGG orthologs, so not all of it need apply to this organism.

Reactions
  UDP-glucose <=> UDP-glucuronate. UDP-glucose + H2O + 2 NAD+ <=> UDP-glucuronate + 2 NADH + 2 H+ (R00286, EC 1.1.1.22). Catalysed by UDPglucose 6-dehydrogenase: ugd_1 (NCTC6933_03952).
  D-Glucose 1-phosphate => UDP-glucose. UTP + D-Glucose 1-phosphate <=> Diphosphate + UDP-glucose (R00289, EC 2.7.7.9). Catalysed by UTP--glucose-1-phosphate uridylyltransferase: galU (NCTC6933_02027).
  3-Dehydro-L-gulonate => 3-Dehydro-L-gulonate 6-phosphate. 3-Dehydro-L-gulonate + ATP <=> 3-Dehydro-L-gulonate 6-phosphate + ADP (R07127, EC 2.7.1.53). Catalysed by L-xylulokinase: lyx (NCTC6933_03504).
  3-Dehydro-L-gulonate 6-phosphate => L-Xylulose 5-phosphate. 3-Dehydro-L-gulonate 6-phosphate + H+ <=> L-Xylulose 5-phosphate + CO2 (R07125, EC 4.1.1.85). Catalysed by 3-dehydro-L-gulonate-6-phosphate decarboxylase: sgbH (NCTC6933_00026).
  L-Xylulose <=> L-Xylulose 5-phosphate. ATP + L-Xylulose <=> ADP + L-Xylulose 5-phosphate (R01901, EC 2.7.1.53). Catalysed by L-xylulokinase: lyx.
  5-Dehydro-4-deoxy-D-glucuronate <=> (4S)-4,6-Dihydroxy-2,5-dioxohexanoate (R04383, EC 5.3.1.17). Catalysed by 4-deoxy-L-threo-5-hexosulose-uronate ketol-isomerase: kduI (NCTC6933_00766).
  4-Deoxy-L-threo-hex-4-enopyranuronate <=> 5-Dehydro-4-deoxy-D-glucuronate (R13196, EC 4.2.99.25). Catalysed by unsaturated pyranuronate lyase: NCTC6933_00070.
  2-Dehydro-3-deoxy-D-gluconate <=> (4S)-4,6-Dihydroxy-2,5-dioxohexanoate. 2-Dehydro-3-deoxy-D-gluconate + NAD+ <=> (4S)-4,6-Dihydroxy-2,5-dioxohexanoate + NADH + H+ (R01542, EC 1.1.1.127). Catalysed by 2-dehydro-3-deoxy-D-gluconate 5-dehydrogenase: kduD (NCTC6933_00767).
  D-Ribulose 5-phosphate <=> D-Xylulose 5-phosphate (R01529, EC 5.1.3.1). Catalysed by ribulose-phosphate 3-epimerase: rpe (NCTC6933_00084).
  L-Ribulose 5-phosphate <=> L-Xylulose 5-phosphate (R03244, EC 5.1.3.22). Catalysed by L-ribulose-5-phosphate 3-epimerase: ulaE (NCTC6933_03503).
  L-Ribulose 5-phosphate <=> D-Xylulose 5-phosphate (R05850, EC 5.1.3.4). Catalysed by L-ribulose-5-phosphate 4-epimerase: araD (NCTC6933_03497).
  Ribitol <=> D-Ribulose. Ribitol + NAD+ <=> D-Ribulose + NADH + H+ (R01895, EC 1.1.1.56). Catalysed by ribitol 2-dehydrogenase: rbtD (NCTC6933_01598).

Name of this pathway: Pentose and glucuronate interconversions - Providencia rustigianii
KEGG pathway prj00040
Class: Metabolism > Carbohydrate metabolism
